Cyanoamino acid metabolism - Caldanaerobacter subterraneus subsp. tengcongensis
KEGG pathway tte00460
Organism: Caldanaerobacter subterraneus subsp. tengcongensis (Prokaryotes > Bacteria > Clostridia > Caldanaerobacter)
The steps and any description are KEGG's general ones. This genome's genes are matched to them by orthology.
Class: Metabolism > Metabolism of other amino acids

## Reactions
* Formamide => Ammonia. Formamide + H2O <=> Formate + Ammonia (R00524, EC 3.5.1.49). Catalysed by formamidase: TTE0307.
* L-Asparagine => L-Aspartate. L-Asparagine + H2O <=> L-Aspartate + Ammonia (R00485, EC 3.5.1.1). Catalysed by L-asparaginase: AnsB (TTE0966).
* Dhurrin => (S)-4-Hydroxymandelonitrile. Dhurrin + H2O <=> (S)-4-Hydroxymandelonitrile + beta-D-Glucose (R10035, EC 3.2.1.21). Catalysed by beta-glucosidase: BglB2 (TTE0358).
* Glycine <=> L-Serine. 5,10-Methylenetetrahydrofolate + Glycine + H2O <=> Tetrahydrofolate + L-Serine (R00945, EC 2.1.2.1). Catalysed by glycine hydroxymethyltransferase: GlyA (TTE2130).
* Prunasin => Mandelonitrile. Prunasin + H2O <=> Mandelonitrile + D-Glucose (R02558, EC 3.2.1.21). Catalysed by beta-glucosidase: BglB2.
* Amygdalin => Prunasin. Prunasin + D-Glucose <=> Amygdalin + H2O (R02985, EC 3.2.1.21). Catalysed by beta-glucosidase: BglB2.
* Lotaustralin => (2R)-2-Hydroxy-2-methylbutanenitrile. Lotaustralin + H2O <=> (2R)-2-Hydroxy-2-methylbutanenitrile + beta-D-Glucose (R10039, EC 3.2.1.21). Catalysed by beta-glucosidase: BglB2.
* Linamarin => Acetone cyanohydrin. Linamarin + H2O <=> Acetone cyanohydrin + beta-D-Glucose (R10040, EC 3.2.1.21). Catalysed by beta-glucosidase: BglB2.
